# Carbohydrate metabolism > starch metabolism > degradation > dephosphorylation

Organism: Beta vulgaris subsp. vulgaris
Source: MapMan bin assignment (MapMan store resource 534)

Carbohydrate metabolism > starch metabolism > degradation > dephosphorylation > phosphoglucan phosphatase (SEX4) (1):
bv8_200740_hneu

Carbohydrate metabolism > starch metabolism > degradation > dephosphorylation > phosphoglucan phosphatase (LSF2) (1):
bv2_030020_zwop

Carbohydrate metabolism > starch metabolism > degradation > dephosphorylation > alpha-amylase-binding scaffold protein (LSF1) (1):
bv_010910_scan

Identifier: 3.2.3.2
Parent bin: Carbohydrate metabolism > starch metabolism > degradation
Child terms with annotated genes: Carbohydrate metabolism > starch metabolism > degradation > dephosphorylation > phosphoglucan phosphatase (SEX4) (1); Carbohydrate metabolism > starch metabolism > degradation > dephosphorylation > phosphoglucan phosphatase (LSF2) (1); Carbohydrate metabolism > starch metabolism > degradation > dephosphorylation > alpha-amylase-binding scaffold protein (LSF1) (1)
